One subsystem of Lactobacillus futsaii JCM 17355 (Tjmoutinho/Lactobacillus), a genome-scale metabolic model of Companilactobacillus futsaii: 16 reactions and 16 genes.
The model file names no subsystems; reactions are grouped by the subsystem or pathway that their identifiers have in BiGG, VMH, KEGG or MetaCyc, so a group may be only a fragment of its pathway.

1. beta-D-Glucose:NAD+ 1-oxoreductase, EC 1.1.1.118, 1.1.1.47
   NAD + beta-D-Glucose ⇌ NADH + H+ + Gluconolactone  (cytosol)
   Genes: 1423818_._3_._peg_._32 or 1423818_._3_._peg_._32

2. beta-D-Glucose:NADP+ 1-oxoreductase, EC 1.1.1.119, 1.1.1.47
   NADP + beta-D-Glucose ⇌ NADPH + H+ + Gluconolactone  (cytosol)
   Genes: 1423818_._3_._peg_._32 or 1423818_._3_._peg_._32

3. ATP:D-ribose 5-phosphotransferase, EC 2.7.1.15
   ATP + D-Ribose ⇌ ADP + H+ + ribose-5-phosphate  (cytosol)
   Genes: 1423818_._3_._peg_._2157

4. ATP:D-ribose-5-phosphate diphosphotransferase, EC 2.7.6.1
   ATP + ribose-5-phosphate ⇌ AMP + H+ + PRPP  (cytosol)
   Genes: 1423818_._3_._peg_._1202 or 1423818_._3_._peg_._2356

5. D-Ribose 1,5-phosphomutase, EC 5.4.2.2, 5.4.2.7
   Ribose 1-phosphate ⇌ ribose-5-phosphate  (cytosol)
   Genes: 1423818_._3_._peg_._1894

6. ATP:2-dehydro-3-deoxy-D-gluconate 6-phosphotransferase, EC 2.7.1.178, 2.7.1.45
   ATP + 2-keto-3-deoxygluconate ⇌ ADP + H+ + 2-Keto-3-deoxy-6-phosphogluconate  (cytosol)
   Genes: 1423818_._3_._peg_._1746 or 1423818_._3_._peg_._2091

7. 2-dehydro-3-deoxy-D-gluconate-6-phosphate D-glyceraldehyde-3-phosphate-lyase, EC 4.1.2.-, 4.1.2.14
   2-Keto-3-deoxy-6-phosphogluconate ⇌ Pyruvate + Glyceraldehyde3-phosphate  (cytosol)
   Genes: 1423818_._3_._peg_._1387 and 1423818_._3_._peg_._1387

8. 2-deoxy-D-ribose-5-phosphate acetaldehyde-lyase (D-glyceraldehyde-3-phosphate-forming), EC 4.1.2.4
   deoxyribose-5-phosphate ⇌ Acetaldehyde + Glyceraldehyde3-phosphate  (cytosol)
   Genes: 1423818_._3_._peg_._2292

9. Sedoheptulose-7-phosphate:D-glyceraldehyde-3-phosphate glycolaldehyde transferase, EC 2.2.1.1
   Glyceraldehyde3-phosphate + Sedoheptulose7-phosphate → ribose-5-phosphate + D-Xylulose5-phosphate  (cytosol)

10. D-Ribulose-5-phosphate 3-epimerase, EC 5.1.3.1
   D-Ribulose5-phosphate ⇌ D-Xylulose5-phosphate  (cytosol)
   Genes: 1423818_._3_._peg_._1337 or 1423818_._3_._peg_._1007

11. D-Xylulose 5-phosphate D-glyceraldehyde-3-phosphate-lyase (adding phosphate; acetyl-phosphate-forming), EC 4.1.2.22, 4.1.2.9
   Phosphate + D-Xylulose5-phosphate → H2O + Glyceraldehyde3-phosphate + Acetylphosphate  (cytosol)
   Genes: 1423818_._3_._peg_._1498

12. Deoxyribokinase, EC 2.7.1.15
   ADP + H+ + deoxyribose-5-phosphate ⇌ ATP + Thyminose  (cytosol)
   Genes: 1423818_._3_._peg_._2157

13. ATP:D-Gluconate 6-phosphotransferase, EC 2.7.1.12
   ATP + GLCN ⇌ ADP + H+ + 6-Phospho-D-gluconate  (cytosol)
   Genes: 1423818_._3_._peg_._726 or 1423818_._3_._peg_._726

14. 6-Phospho-D-gluconate:NADP+ 2-oxidoreductase (decarboxylating), EC 1.1.1.351, 1.1.1.44
   NADP + 6-Phospho-D-gluconate → NADPH + CO2 + D-Ribulose5-phosphate  (cytosol)
   Genes: 1423818_._3_._peg_._1585 or 1423818_._3_._peg_._2334

15. D-ribose-5-phosphate aldose-ketose-isomerase, EC 5.3.1.6
   D-Ribulose5-phosphate → ribose-5-phosphate  (cytosol)

16. beta-D-Glucose-6-phosphate:NADP+ 1-oxoreductase, EC 1.1.1.49
   NADP + beta-D-Glucose 6-phosphate ⇌ NADPH + H+ + 6-phospho-D-glucono-1-5-lactone  (cytosol)
   Genes: 1423818_._3_._peg_._996

Subsystem: Pentose phosphate pathway